L-proline biosynthesis in Bordetella pertussis 18323

Class: Amino-acid biosynthesis. Proteins placed by automatic annotation (unreviewed entries).

Sub-pathway: L-glutamate 5-semialdehyde from L-glutamate
Step 1 of 2: glutamate 5-kinase (EC 2.7.2.11). Genes: proB (BN118_3254, A0A0T7CT42)
  L-glutamate + ATP = L-glutamyl 5-phosphate + ADP [RHEA:14877]
Step 2 of 2: glutamate-5-semialdehyde dehydrogenase (EC 1.2.1.41). Genes: proA (BN118_2220, A0A0T7CPU4)
  L-glutamate 5-semialdehyde + phosphate + NADP(+) = L-glutamyl 5-phosphate + NADPH + H(+) [RHEA:19541]

Sub-pathway: L-proline from L-glutamate 5-semialdehyde
Step 1 of 1: pyrroline-5-carboxylate reductase (EC 1.5.1.2). Genes: proC (BN118_1782, A0A0T7CNW0)
  L-proline + NADP(+) = (S)-1-pyrroline-5-carboxylate + NADPH + 2 H(+) [RHEA:14109]
  L-proline + NAD(+) = (S)-1-pyrroline-5-carboxylate + NADH + 2 H(+) [RHEA:14105]
